Lipoprotein biosynthesis (signal peptide cleavage) in Sphingorhabdus contaminans

Class: Protein modification. Proteins placed by automatic annotation (unreviewed entries).

Other members. Genes: lspA (FOM92_13315, A0A553WBP3)
